# Tyrosine Biosynthesis (PW401281)

Organism: Lautropia mirabilis ATCC 51599
Category: Metabolic
Propagated by homology from PW000806

## Description
Tyrosine is one of the amino acid used in protein synthesis. The tyrosine biosynthesis pathways is connected with the chorismate biosynthesis pathway. Chorismate biosynthesis produce the chorismate, which can further be converted to prephenate by T-protein. Combined with cofactor, NAD, prephenate has been further converted to 4-Hydroxyphenylpyruvic acid by T-protein with generated NADH and carbon dioxide. Tyrosine aminotransferase catalyzes 4-Hydroxyphenylpyruvic acid to tyrosine, and also converts glutamic acid to oxoglutaric acid. Tyrosine will be further catalyzed into various molecules such as 2-iminoacetate, p-Cresol, 5'Deoxyadenosine and L-Methionine; or it will be exported from cell via the lysine exporter.

## Genes in the diagram
HMPREF0551_1379, HMPREF0551_1398, HMPREF0551_0837, fliK, HMPREF0551_0912

## Compounds and other labels in the diagram
2-iminoacetate; 4-Hydroxyphenylpyruvic acid; 5'-Deoxyadenosine; Carbon dioxide; Chorismate; Hydrogen Ion; L-Glutamic acid; L-Methionine; L-Tyrosine; NAD; NADH; NADP; NADPH; O-Phosphotyrosine; Oxoglutaric acid; p-Cresol; Phosphate; Prephenate; S-Adenosylmethionine; Water